One subsystem of SRR22360832_bin.23 (ParkinsonLab/Chicken_microbiome), a genome-scale metabolic model of Candidatus Scatosoma pullistercoris: 5 reactions and 2 genes.

1. Acetate:CoA ligase (AMP-forming), EC 6.2.1.1
   ATP + CoA + Acetate -> AMP + H+ + PPi + Acetyl-CoA  (cytosol)

2. ATP:acetate phosphotransferase, EC 2.7.2.1
   ATP + Acetate <-> ADP + Acetylphosphate  (cytosol)
   Genes: k141_20758_821_2059

3. ATP:acetate adenylyltransferase, EC 6.2.1.1
   ATP + Acetate -> PPi + Acetyl adenylate  (cytosol)

4. acetyl adenylate:CoA acetyltransferase, EC 6.2.1.1
   CoA + Acetyl adenylate -> AMP + H+ + Acetyl-CoA  (cytosol)

5. Formate:tetrahydrofolate ligase (ADP-forming), EC 6.3.4.3
   ATP + Formate + Tetrahydrofolate -> ADP + Phosphate + 10-Formyltetrahydrofolate  (cytosol)
   Genes: k141_116827_599_2242

Genes: k141_20758_821_2059, k141_116827_599_2242

Subsystem: reductive glycine pathway of autotrophic CO2 fixation